Organism: Helianthus annuus
Source: MapMan bin assignment (PLAZA 5.0)

Non-canonical component alpha (5):
HanXRQChr17g0558101, HanXRQChr14g0447931, HanXRQChr07g0199991, HanXRQChr03g0074351, HanXRQChr08g0227081

Component beta (4):
HanXRQChr04g0127971 HanXRQChr04g0127981 HanXRQChr10g0307211 HanXRQChr13g0410191

Component gamma (7):
HanXRQChr10g0319741, HanXRQChr17g0538641, HanXRQChr03g0092851, HanXRQChr13g0423531, HanXRQChr16g0514691, HanXRQChr09g0276811, HanXRQChr12g0354391

MapMan bin: Multi-process regulation > G-protein-dependent signalling > heterotrimeric G-protein complex
Identifier: 27.9.2
Parent bin: Multi-process regulation > G-protein-dependent signalling
Child terms with annotated genes: Multi-process regulation > G-protein-dependent signalling > heterotrimeric G-protein complex > non-canonical component alpha (XLG) (5); Multi-process regulation > G-protein-dependent signalling > heterotrimeric G-protein complex > component beta (4); Multi-process regulation > G-protein-dependent signalling > heterotrimeric G-protein complex > component gamma (7)
